Methionine Metabolism in Borrelia miyamotoi LB 2001
Subsystem of EMBL GEMs Borrelia miyamotoi LB 2001, a genome-scale metabolic model of Borrelia miyamotoi LB 2001. It holds 6 reactions and 4 genes.
The model file names no subsystems; reactions are grouped by the subsystem or pathway that their identifiers have in BiGG, VMH, KEGG or MetaCyc, so a group may be only a fragment of its pathway.

1. S-adenosylhomocysteine nucleosidase, EC 3.2.2.9
   S-Adenosyl-L-homocysteine + H2O -> Adenine + S-Ribosyl-L-homocysteine  (cytosol)
   Genes: WP_020954759.1 or WP_082583095.1

2. S-ribosylhomocysteine cleavage enzyme, EC 4.4.1.21
   S-Ribosyl-L-homocysteine -> 4,5-dihydroxy-2,3-pentanedione + L-Homocysteine  (cytosol)
   Genes: WP_020954761.1

3. 4,5-dihydroxy-2,3-pentanedione cyclization (spontaneous)
   4,5-dihydroxy-2,3-pentanedione -> H2O + 4-hydroxy-5-methyl-3(2H)-furanone  (cytosol)
   Genes: none (spontaneous)

4. Homocysteine S-methyltransferase, EC 2.1.1.10
   S-Adenosyl-L-methionine + L-Homocysteine -> S-Adenosyl-L-homocysteine + H+ + L-Methionine  (cytosol)

5. Methionine adenosyltransferase, EC 2.5.1.6
   ATP + H2O + L-Methionine -> S-Adenosyl-L-methionine + Phosphate + Diphosphate  (cytosol)
   Genes: WP_020954760.1

6. METS, EC 2.1.1.13
   5-Methyltetrahydrofolate + L-Homocysteine -> L-Methionine + 5,6,7,8-Tetrahydrofolate  (cytosol)